Regulon: Zpz_sc00113.1.g00680.1.am.mk targets (part 8 of 8)
Species: Zoysia pacifica
Database: PlantRegMap
Method: promoter motif matches that lie in conserved elements or pass the FunTFBS conservation filter

Targets with a motif in a conserved element, continued:
Zpz_sc00110.1.g00260.1.am.mk, Zpz_sc00036.1.g00080.1.am.mk, Zpz_sc00579.1.g00220.1.sm.mk, Zpz_sc00471.1.g00180.1.sm.mkhc, Zpz_sc01400.1.g00050.1.sm.mk, Zpz_sc02837.1.g00040.1.sm.mkhc, Zpz_sc02636.1.g00080.1.sm.mkhc, Zpz_sc01154.1.g00200.1.am.mk, Zpz_sc00039.1.g00780.1.sm.mkhc, Zpz_sc02986.1.g00020.1.sm.mkhc, Zpz_sc04426.1.g00030.1.am.mkhc, Zpz_sc00222.1.g00090.1.am.mk, Zpz_sc00990.1.g00050.1.am.mk, Zpz_sc00419.1.g00010.1.am.mk, Zpz_sc02268.1.g00050.1.am.mk, Zpz_sc01517.1.g00030.1.sm.mkhc, Zpz_sc01296.1.g00260.1.sm.mkhc, Zpz_sc00168.1.g00700.1.sm.mkhc, Zpz_sc00208.1.g00130.1.sm.mk, Zpz_sc00246.1.g00200.1.am.mk, Zpz_sc01477.1.g00040.1.sm.mkhc, Zpz_sc00928.1.g00110.1.am.mk, Zpz_sc04201.1.g00010.1.sm.mk, Zpz_sc00150.1.g00510.1.sm.mkhc, Zpz_sc01660.1.g00080.1.sm.mkhc,
Zpz_sc01977.1.g00150.1.am.mk, Zpz_sc01945.1.g00020.1.sm.mkhc, Zpz_sc00084.1.g00510.1.sm.mkhc, Zpz_sc03594.1.g00010.1.am.mk, Zpz_sc00793.1.g00220.1.am.mk, Zpz_sc00004.1.g01140.1.sm.mk, Zpz_sc00015.1.g00100.1.am.mkhc, Zpz_sc02257.1.g00080.1.sm.mkhc, Zpz_sc01443.1.g00100.1.am.mk, Zpz_sc00121.1.g00480.1.am.mk, Zpz_sc00986.1.g00060.1.am.mk, Zpz_sc01756.1.g00090.1.sm.mkhc, Zpz_sc01319.1.g00050.1.am.mk, Zpz_sc00552.1.g00110.1.sm.mkhc, Zpz_sc00783.1.g00200.1.sm.mk, Zpz_sc00146.1.g00580.1.sm.mkhc, Zpz_sc02772.1.g00010.1.sm.mkhc, Zpz_sc00546.1.g00070.1.am.mk, Zpz_sc03492.1.g00020.1.sm.mkhc, Zpz_sc00257.1.g00350.1.sm.mkhc, Zpz_sc01724.1.g00080.1.sm.mkhc, Zpz_sc00157.1.g00290.1.am.mk, Zpz_sc04069.1.g00050.1.sm.mkhc, Zpz_sc01104.1.g00080.1.am.mk, Zpz_sc02130.1.g00130.1.am.mkhc,
Zpz_sc01161.1.g00150.1.am.mk, Zpz_sc01211.1.g00090.1.sm.mk, Zpz_sc01201.1.g00090.1.am.mk, Zpz_sc00358.1.g00220.1.sm.mkhc, Zpz_sc01972.1.g00080.1.sm.mk, Zpz_sc00086.1.g00080.1.sm.mk, Zpz_sc01278.1.g00170.1.sm.mk, Zpz_sc03273.1.g00040.1.am.mk, Zpz_sc03491.1.g00070.1.sm.mkhc, Zpz_sc01916.1.g00090.1.sm.mk, Zpz_sc02394.1.g00030.1.am.mkhc, Zpz_sc00279.1.g00170.1.sm.mk, Zpz_sc00013.1.g01280.1.sm.mk, Zpz_sc00373.1.g00140.1.sm.mkhc, Zpz_sc00353.1.g00040.1.am.mk, Zpz_sc02017.1.g00020.1.sm.mkhc, Zpz_sc02189.1.g00090.1.am.mk, Zpz_sc00017.1.g01500.1.sm.mkhc, Zpz_sc00014.1.g00220.1.am.mk, Zpz_sc04205.1.g00030.1.am.mkhc, Zpz_sc00849.1.g00040.1.sm.mk, Zpz_sc00419.1.g00030.1.sm.mkhc, Zpz_sc00395.1.g00400.1.sm.mkhc, Zpz_sc00111.1.g00150.1.am.mk, Zpz_sc00130.1.g00290.1.sm.mk,
Zpz_sc03944.1.g00070.1.sm.mkhc, Zpz_sc03373.1.g00070.1.sm.mk, Zpz_sc00461.1.g00360.1.sm.mkhc, Zpz_sc04305.1.g00020.1.sm.mk, Zpz_sc01662.1.g00160.1.sm.mk, Zpz_sc04209.1.g00040.1.am.mk, Zpz_sc03945.1.g00030.1.sm.mk, Zpz_sc00196.1.g00500.1.sm.mkhc, Zpz_sc01151.1.g00050.1.sm.mk, Zpz_sc00267.1.g00320.1.am.mk, Zpz_sc00316.1.g00360.1.am.mkhc, Zpz_sc00482.1.g00160.1.sm.mkhc, Zpz_sc00084.1.g00170.1.sm.mkhc, Zpz_sc00017.1.g01270.1.sm.mkhc, Zpz_sc00680.1.g00110.1.sm.mkhc, Zpz_sc01202.1.g00130.1.sm.mkhc, Zpz_sc00175.1.g00170.1.am.mk, Zpz_sc00036.1.g00200.1.am.mk, Zpz_sc03151.1.g00020.1.sm.mkhc, Zpz_sc02503.1.g00030.1.sm.mkhc, Zpz_sc01728.1.g00040.1.am.mk, Zpz_sc01719.1.g00090.1.sm.mkhc, Zpz_sc03593.1.g00030.1.sm.mkhc, Zpz_sc01711.1.g00090.1.am.mk, Zpz_sc00048.1.g00720.1.am.mk,
Zpz_sc01916.1.g00060.1.sm.mkhc, Zpz_sc00896.1.g00240.1.am.mk, Zpz_sc03048.1.g00030.1.am.mk, Zpz_sc00012.1.g00180.1.sm.mkhc, Zpz_sc00174.1.g00180.1.am.mk, Zpz_sc00495.1.g00210.1.am.mk, Zpz_sc00394.1.g00230.1.sm.mk, Zpz_sc04806.1.g00020.1.am.mkhc, Zpz_sc01925.1.g00080.1.sm.mkhc, Zpz_sc00587.1.g00060.1.sm.mk, Zpz_sc01996.1.g00140.1.am.mk, Zpz_sc00565.1.g00350.1.am.mk, Zpz_sc00238.1.g00380.1.sm.mkhc, Zpz_sc00448.1.g00010.1.sm.mk, Zpz_sc00663.1.g00240.1.sm.mkhc, Zpz_sc01236.1.g00080.1.am.mk, Zpz_sc01510.1.g00100.1.sm.mkhc, Zpz_sc00117.1.g00140.1.am.mk, Zpz_sc00840.1.g00030.1.sm.mk, Zpz_sc01416.1.g00090.1.sm.mkhc, Zpz_sc00072.1.g00270.1.am.mkhc, Zpz_sc00096.1.g00080.1.am.mk, Zpz_sc01555.1.g00100.1.sm.mk, Zpz_sc03776.1.g00010.1.am.mk, Zpz_sc00856.1.g00080.1.sm.mk,
Zpz_sc01166.1.g00100.1.am.mk, Zpz_sc00164.1.g00170.1.sm.mk, Zpz_sc00368.1.g00290.1.am.mk, Zpz_sc04588.1.g00020.1.am.mkhc, Zpz_sc00553.1.g00250.1.sm.mk, Zpz_sc00035.1.g00450.1.sm.mk, Zpz_sc03668.1.g00010.1.am.mk, Zpz_sc00017.1.g00750.1.sm.mkhc, Zpz_sc01503.1.g00060.1.am.mk, Zpz_sc00140.1.g00370.1.sm.mk, Zpz_sc00279.1.g00590.1.sm.mk, Zpz_sc03191.1.g00050.1.sm.mkhc, Zpz_sc00844.1.g00170.1.sm.mkhc, Zpz_sc02508.1.g00130.1.am.mkhc, Zpz_sc00829.1.g00150.1.sm.mkhc, Zpz_sc00171.1.g00040.1.am.mkhc, Zpz_sc00004.1.g00680.1.sm.mkhc, Zpz_sc00578.1.g00020.1.sm.mk, Zpz_sc01576.1.g00190.1.am.mk, Zpz_sc01194.1.g00110.1.am.mk, Zpz_sc01850.1.g00090.1.am.mk, Zpz_sc00148.1.g00100.1.sm.mkhc, Zpz_sc00397.1.g00010.1.sm.mkhc, Zpz_sc00998.1.g00080.1.am.mk, Zpz_sc00077.1.g00520.1.am.mkhc,
Zpz_sc00435.1.g00310.1.am.mkhc, Zpz_sc00650.1.g00230.1.sm.mkhc, Zpz_sc02060.1.g00060.1.sm.mkhc, Zpz_sc00003.1.g00790.1.am.mk, Zpz_sc03528.1.g00060.1.sm.mkhc, Zpz_sc00288.1.g00140.1.am.mk, Zpz_sc01384.1.g00180.1.sm.mk, Zpz_sc00164.1.g00080.1.am.mk, Zpz_sc01026.1.g00220.1.sm.mkhc, Zpz_sc02694.1.g00090.1.am.mk, Zpz_sc03083.1.g00050.1.sm.mk, Zpz_sc00281.1.g00510.1.am.mk, Zpz_sc01443.1.g00120.1.sm.mk, Zpz_sc01742.1.g00160.1.am.mk, Zpz_sc02763.1.g00030.1.sm.mkhc, Zpz_sc00912.1.g00140.1.sm.mkhc, Zpz_sc04891.1.g00010.1.am.mk, Zpz_sc00024.1.g00040.1.am.mk, Zpz_sc01458.1.g00160.1.sm.mk, Zpz_sc04041.1.g00030.1.am.mk, Zpz_sc00361.1.g00150.1.sm.mkhc, Zpz_sc01551.1.g00100.1.am.mk, Zpz_sc03041.1.g00060.1.sm.mkhc, Zpz_sc00026.1.g00470.1.am.mk, Zpz_sc00702.1.g00160.1.am.mk,
Zpz_sc00867.1.g00160.1.sm.mkhc, Zpz_sc00028.1.g00430.1.am.mk, Zpz_sc00716.1.g00030.1.am.mkhc, Zpz_sc00258.1.g00410.1.am.mk, Zpz_sc00636.1.g00060.1.am.mk, Zpz_sc03699.1.g00060.1.am.mk, Zpz_sc00300.1.g00030.1.sm.mkhc, Zpz_sc01476.1.g00050.1.sm.mkhc, Zpz_sc02189.1.g00070.1.sm.mkhc, Zpz_sc00124.1.g00180.1.sm.mk, Zpz_sc00631.1.g00270.1.es.mkhc, Zpz_sc00231.1.g00170.1.sm.mk, Zpz_sc00889.1.g00260.1.sm.mk, Zpz_sc00055.1.g00150.1.sm.mkhc, Zpz_sc01578.1.g00070.1.am.mk, Zpz_sc03312.1.g00020.1.am.mk, Zpz_sc01685.1.g00080.1.sm.mkhc, Zpz_sc00220.1.g00050.1.sm.mkhc, Zpz_sc04373.1.g00010.1.sm.mkhc, Zpz_sc00092.1.g00470.1.am.mkhc, Zpz_sc00946.1.g00140.1.sm.mkhc, Zpz_sc02588.1.g00030.1.am.mk, Zpz_sc00014.1.g00120.1.am.mk, Zpz_sc01002.1.g00090.1.sm.mkhc, Zpz_sc00461.1.g00190.1.am.mk,
Zpz_sc01740.1.g00110.1.sm.mk, Zpz_sc02592.1.g00020.1.am.mkhc, Zpz_sc01784.1.g00090.1.sm.mkhc, Zpz_sc00034.1.g00640.1.sm.mkhc, Zpz_sc00148.1.g00120.1.sm.mkhc, Zpz_sc00522.1.g00300.1.sm.mkhc, Zpz_sc00645.1.g00290.1.sm.mk, Zpz_sc00234.1.g00320.1.sm.mkhc, Zpz_sc00563.1.g00220.1.sm.mkhc, Zpz_sc00765.1.g00170.1.sm.mkhc, Zpz_sc01047.1.g00200.1.am.mk, Zpz_sc00937.1.g00180.1.sm.mkhc, Zpz_sc00346.1.g00380.1.am.mk, Zpz_sc00030.1.g00250.1.sm.mkhc, Zpz_sc00220.1.g00350.1.sm.mkhc, Zpz_sc00919.1.g00010.1.am.mk, Zpz_sc00780.1.g00060.1.sm.mk, Zpz_sc00419.1.g00020.1.am.mk, Zpz_sc02465.1.g00010.1.am.mk, Zpz_sc00549.1.g00110.1.am.mk, Zpz_sc01536.1.g00120.1.sm.mkhc, Zpz_sc00330.1.g00150.1.am.mk, Zpz_sc00443.1.g00130.1.sm.mk, Zpz_sc03727.1.g00040.1.am.mk, Zpz_sc00822.1.g00040.1.sm.mkhc,
Zpz_sc00670.1.g00130.1.sm.mkhc, Zpz_sc00652.1.g00070.1.sm.mk, Zpz_sc01860.1.g00110.1.sm.mk, Zpz_sc00707.1.g00060.1.sm.mkhc, Zpz_sc00365.1.g00160.1.sm.mkhc, Zpz_sc02780.1.g00040.1.am.mkhc, Zpz_sc02747.1.g00060.1.am.mk, Zpz_sc00712.1.g00050.1.am.mk, Zpz_sc00352.1.g00200.1.sm.mkhc, Zpz_sc02317.1.g00010.1.sm.mkhc, Zpz_sc00517.1.g00250.1.sm.mk, Zpz_sc02768.1.g00040.1.am.mkhc, Zpz_sc00856.1.g00310.1.sm.mk, Zpz_sc00483.1.g00410.1.sm.mkhc, Zpz_sc03101.1.g00020.1.sm.mk, Zpz_sc00525.1.g00020.1.sm.mkhc, Zpz_sc00117.1.g00610.1.sm.mk, Zpz_sc00132.1.g00110.1.am.mk, Zpz_sc01714.1.g00110.1.sm.mkhc, Zpz_sc00471.1.g00310.1.am.mk, Zpz_sc00398.1.g00120.1.sm.mk, Zpz_sc02491.1.g00020.1.sm.mk, Zpz_sc00990.1.g00200.1.sm.mk, Zpz_sc00373.1.g00080.1.sm.mkhc, Zpz_sc00670.1.g00240.1.sm.mkhc,
Zpz_sc02662.1.g00080.1.sm.mkhc, Zpz_sc01494.1.g00130.1.sm.mkhc, Zpz_sc00013.1.g00230.1.am.mkhc, Zpz_sc00730.1.g00270.1.am.mk, Zpz_sc02761.1.g00010.1.am.mk, Zpz_sc01964.1.g00070.1.am.mk, Zpz_sc00246.1.g00310.1.am.mk, Zpz_sc02777.1.g00030.1.am.mk, Zpz_sc00121.1.g00220.1.sm.mkhc, Zpz_sc00465.1.g00100.1.am.mk, Zpz_sc00219.1.g00280.1.am.mk, Zpz_sc00016.1.g00140.1.sm.mk, Zpz_sc00134.1.g00310.1.sm.mkhc, Zpz_sc00262.1.g00040.1.sm.mk, Zpz_sc00045.1.g00380.1.sm.mk, Zpz_sc00521.1.g00150.1.sm.mk, Zpz_sc02917.1.g00040.1.am.mkhc, Zpz_sc01742.1.g00050.1.sm.mk, Zpz_sc02713.1.g00060.1.am.mk, Zpz_sc00866.1.g00050.1.sm.mkhc, Zpz_sc00930.1.g00210.1.am.mk, Zpz_sc01531.1.g00030.1.am.mk, Zpz_sc02445.1.g00010.1.sm.mk, Zpz_sc01713.1.g00020.1.am.mkhc, Zpz_sc00569.1.g00090.1.am.mk,
Zpz_sc00395.1.g00030.1.am.mk, Zpz_sc00819.1.g00090.1.sm.mkhc, Zpz_sc00614.1.g00250.1.am.mk, Zpz_sc03007.1.g00040.1.am.mk, Zpz_sc02117.1.g00170.1.am.mk, Zpz_sc00239.1.g00370.1.am.mk, Zpz_sc00935.1.g00010.1.am.mk, Zpz_sc01309.1.g00050.1.sm.mkhc, Zpz_sc00991.1.g00120.1.sm.mk, Zpz_sc01454.1.g00190.1.sm.mk, Zpz_sc00110.1.g00380.1.sm.mk, Zpz_sc01794.1.g00040.1.am.mk, Zpz_sc02587.1.g00090.1.sm.mk, Zpz_sc00486.1.g00300.1.am.mk, Zpz_sc02003.1.g00070.1.am.mkhc, Zpz_sc00029.1.g00420.1.sm.mk, Zpz_sc03839.1.g00020.1.am.mkhc, Zpz_sc04202.1.g00030.1.am.mk, Zpz_sc00090.1.g00690.1.am.mk, Zpz_sc00858.1.g00120.1.sm.mkhc, Zpz_sc01668.1.g00150.1.sm.mkhc, Zpz_sc01724.1.g00030.1.sm.mkhc, Zpz_sc02681.1.g00070.1.sm.mkhc, Zpz_sc00033.1.g00630.1.sm.mkhc, Zpz_sc00346.1.g00420.1.sm.mkhc,
Zpz_sc01694.1.g00050.1.sm.mkhc, Zpz_sc00286.1.g00220.1.sm.mk, Zpz_sc03262.1.g00050.1.sm.mkhc, Zpz_sc01705.1.g00050.1.sm.mk, Zpz_sc04163.1.g00040.1.am.mkhc, Zpz_sc01687.1.g00150.1.sm.mkhc, Zpz_sc00069.1.g00360.1.sm.mkhc, Zpz_sc01511.1.g00150.1.sm.mkhc, Zpz_sc00784.1.g00130.1.sm.mkhc, Zpz_sc00418.1.g00320.1.sm.mk, Zpz_sc00553.1.g00130.1.am.mk, Zpz_sc00734.1.g00030.1.am.mk, Zpz_sc00900.1.g00110.1.sm.mkhc, Zpz_sc00074.1.g00630.1.sm.mkhc, Zpz_sc00361.1.g00350.1.sm.mkhc, Zpz_sc00309.1.g00040.1.am.mk, Zpz_sc00196.1.g00130.1.sm.mk, Zpz_sc01298.1.g00120.1.sm.mk, Zpz_sc00001.1.g02620.1.am.mk, Zpz_sc01900.1.g00130.1.sm.mk, Zpz_sc00234.1.g00450.1.sm.mk, Zpz_sc03895.1.g00010.1.sm.mkhc, Zpz_sc01568.1.g00020.1.am.mk, Zpz_sc00090.1.g00380.1.sm.mkhc, Zpz_sc00521.1.g00240.1.am.mk,
Zpz_sc00096.1.g00200.1.sm.mkhc, Zpz_sc00564.1.g00170.1.es.mkhc, Zpz_sc03059.1.g00060.1.am.mk, Zpz_sc00744.1.g00150.1.am.mk, Zpz_sc00525.1.g00100.1.sm.mkhc, Zpz_sc01305.1.g00020.1.es.mkhc, Zpz_sc00368.1.g00260.1.sm.mkhc, Zpz_sc01986.1.g00020.1.sm.mk, Zpz_sc02816.1.g00040.1.sm.mkhc, Zpz_sc00351.1.g00080.1.am.mk, Zpz_sc01000.1.g00010.1.am.mk, Zpz_sc00154.1.g00250.1.sm.mk, Zpz_sc00365.1.g00030.1.sm.mkhc, Zpz_sc00011.1.g00280.1.am.mk, Zpz_sc01350.1.g00190.1.sm.mk, Zpz_sc00001.1.g00240.1.am.mkhc, Zpz_sc00518.1.g00080.1.sm.mkhc, Zpz_sc00167.1.g00260.1.am.mk, Zpz_sc00040.1.g00410.1.am.mk, Zpz_sc01716.1.g00210.1.am.mk, Zpz_sc01318.1.g00080.1.sm.mk, Zpz_sc04403.1.g00030.1.am.mk, Zpz_sc00015.1.g00570.1.sm.mkhc, Zpz_sc00187.1.g00650.1.am.mk, Zpz_sc03650.1.g00010.1.sm.mkhc,
Zpz_sc03024.1.g00100.1.sm.mk, Zpz_sc02190.1.g00120.1.sm.mkhc, Zpz_sc04982.1.g00010.1.am.mk, Zpz_sc04052.1.g00010.1.am.mk, Zpz_sc03668.1.g00080.1.am.mk, Zpz_sc00581.1.g00030.1.sm.mkhc, Zpz_sc02882.1.g00080.1.am.mk, Zpz_sc00547.1.g00070.1.sm.mkhc, Zpz_sc03819.1.g00030.1.sm.mk, Zpz_sc00048.1.g00200.1.sm.mk, Zpz_sc00341.1.g00080.1.am.mk, Zpz_sc01700.1.g00070.1.sm.mk, Zpz_sc04625.1.g00030.1.am.mk, Zpz_sc00838.1.g00090.1.sm.mk, Zpz_sc00648.1.g00120.1.am.mk, Zpz_sc01176.1.g00050.1.sm.mkhc, Zpz_sc00110.1.g00240.1.am.mk, Zpz_sc00727.1.g00010.1.am.mk, Zpz_sc03673.1.g00040.1.am.mk, Zpz_sc01527.1.g00160.1.sm.mkhc, Zpz_sc00007.1.g00600.1.sm.mk, Zpz_sc00919.1.g00160.1.am.mk, Zpz_sc00266.1.g00110.1.am.mk, Zpz_sc00703.1.g00290.1.es.mkhc, Zpz_sc04603.1.g00020.1.am.mk,
Zpz_sc01982.1.g00060.1.am.mk, Zpz_sc00328.1.g00140.1.sm.mk, Zpz_sc01603.1.g00080.1.am.mk, Zpz_sc00929.1.g00190.1.sm.mk, Zpz_sc00965.1.g00060.1.am.mk, Zpz_sc02913.1.g00060.1.am.mk, Zpz_sc02498.1.g00140.1.am.mk, Zpz_sc00113.1.g00180.1.am.mkhc, Zpz_sc00164.1.g00420.1.am.mkhc, Zpz_sc00161.1.g00250.1.am.mk, Zpz_sc00232.1.g00300.1.sm.mk, Zpz_sc00522.1.g00280.1.sm.mk, Zpz_sc01105.1.g00120.1.sm.mkhc, Zpz_sc00029.1.g00400.1.sm.mkhc, Zpz_sc01722.1.g00040.1.sm.mkhc, Zpz_sc01539.1.g00040.1.sm.mkhc, Zpz_sc00084.1.g00030.1.sm.mk, Zpz_sc02840.1.g00020.1.am.mkhc, Zpz_sc00579.1.g00300.1.am.mk, Zpz_sc00793.1.g00030.1.am.mk, Zpz_sc03783.1.g00070.1.sm.mk, Zpz_sc01482.1.g00080.1.sm.mkhc, Zpz_sc01119.1.g00010.1.sm.mk, Zpz_sc00045.1.g00560.1.am.mk, Zpz_sc01413.1.g00030.1.sm.mkhc,
Zpz_sc01825.1.g00090.1.sm.mkhc, Zpz_sc00713.1.g00230.1.am.mk, Zpz_sc01198.1.g00170.1.sm.mkhc, Zpz_sc00008.1.g01300.1.am.mk, Zpz_sc01294.1.g00130.1.sm.mkhc, Zpz_sc04737.1.g00020.1.sm.mkhc, Zpz_sc00857.1.g00340.1.sm.mk, Zpz_sc02575.1.g00020.1.sm.mkhc, Zpz_sc01828.1.g00100.1.sm.mk, Zpz_sc03108.1.g00030.1.am.mkhc, Zpz_sc01696.1.g00150.1.sm.mk, Zpz_sc00554.1.g00120.1.sm.mkhc, Zpz_sc02102.1.g00020.1.am.mkhc, Zpz_sc01497.1.g00020.1.es.mkhc, Zpz_sc01871.1.g00040.1.sm.mk, Zpz_sc00284.1.g00050.1.sm.mk, Zpz_sc02109.1.g00030.1.es.mkhc, Zpz_sc00633.1.g00230.1.sm.mk, Zpz_sc01055.1.g00200.1.sm.mkhc, Zpz_sc00069.1.g00670.1.am.mkhc, Zpz_sc02359.1.g00090.1.am.mk, Zpz_sc00797.1.g00290.1.sm.mkhc, Zpz_sc01196.1.g00240.1.sm.mkhc, Zpz_sc00530.1.g00210.1.sm.mkhc, Zpz_sc00036.1.g00110.1.am.mk,
Zpz_sc03067.1.g00050.1.sm.mkhc, Zpz_sc01720.1.g00140.1.sm.mkhc, Zpz_sc01502.1.g00200.1.am.mk, Zpz_sc01533.1.g00060.1.sm.mk, Zpz_sc01388.1.g00050.1.sm.mkhc, Zpz_sc00592.1.g00140.1.am.mk, Zpz_sc02119.1.g00040.1.am.mk, Zpz_sc00664.1.g00110.1.sm.mkhc, Zpz_sc00756.1.g00030.1.am.mk, Zpz_sc00758.1.g00020.1.am.mk, Zpz_sc01747.1.g00020.1.am.mk, Zpz_sc02612.1.g00060.1.am.mkhc, Zpz_sc00470.1.g00220.1.am.mk, Zpz_sc00361.1.g00180.1.sm.mk, Zpz_sc00210.1.g00190.1.sm.mkhc, Zpz_sc00770.1.g00060.1.am.mk, Zpz_sc00792.1.g00060.1.sm.mk, Zpz_sc02927.1.g00110.1.am.mk, Zpz_sc00801.1.g00060.1.am.mk, Zpz_sc00029.1.g00760.1.sm.mkhc, Zpz_sc03935.1.g00030.1.sm.mk, Zpz_sc00307.1.g00200.1.am.mk, Zpz_sc00017.1.g00250.1.sm.mkhc, Zpz_sc00981.1.g00030.1.sm.mkhc, Zpz_sc02089.1.g00080.1.sm.mkhc,
Zpz_sc01443.1.g00140.1.sm.mkhc, Zpz_sc00349.1.g00280.1.sm.mkhc, Zpz_sc03269.1.g00040.1.am.mk, Zpz_sc00078.1.g00010.1.sm.mkhc, Zpz_sc00838.1.g00080.1.sm.mk, Zpz_sc00907.1.g00280.1.sm.mkhc, Zpz_sc03794.1.g00010.1.sm.mkhc, Zpz_sc02133.1.g00100.1.sm.mkhc, Zpz_sc00838.1.g00200.1.sm.mkhc, Zpz_sc00143.1.g00420.1.am.mk, Zpz_sc02220.1.g00010.1.am.mk, Zpz_sc00181.1.g00340.1.am.mk, Zpz_sc00532.1.g00400.1.sm.mk, Zpz_sc00020.1.g00630.1.am.mk, Zpz_sc00139.1.g00260.1.sm.mk, Zpz_sc00793.1.g00190.1.sm.mkhc, Zpz_sc01429.1.g00040.1.am.mk, Zpz_sc01510.1.g00030.1.am.mk, Zpz_sc01773.1.g00100.1.sm.mk, Zpz_sc00033.1.g00770.1.sm.mkhc, Zpz_sc00709.1.g00070.1.am.mk, Zpz_sc01466.1.g00120.1.sm.mk, Zpz_sc01125.1.g00040.1.sm.mk, Zpz_sc03188.1.g00020.1.sm.mkhc, Zpz_sc04074.1.g00050.1.am.mk,
Zpz_sc01310.1.g00160.1.sm.mkhc, Zpz_sc00003.1.g00590.1.sm.mk, Zpz_sc02792.1.g00050.1.sm.mkhc, Zpz_sc00809.1.g00110.1.am.mk, Zpz_sc01082.1.g00110.1.am.mk, Zpz_sc02967.1.g00020.1.sm.mkhc, Zpz_sc00281.1.g00140.1.am.mk, Zpz_sc02258.1.g00090.1.am.mk, Zpz_sc03170.1.g00020.1.am.mkhc, Zpz_sc00259.1.g00240.1.sm.mk, Zpz_sc00005.1.g00160.1.sm.mkhc, Zpz_sc02752.1.g00080.1.sm.mkhc, Zpz_sc05216.1.g00030.1.am.mkhc, Zpz_sc00197.1.g00370.1.sm.mk, Zpz_sc02157.1.g00030.1.sm.mk, Zpz_sc04376.1.g00010.1.sm.mkhc, Zpz_sc01381.1.g00220.1.sm.mk, Zpz_sc00088.1.g00340.1.sm.mkhc, Zpz_sc00778.1.g00200.1.sm.mk, Zpz_sc04772.1.g00030.1.am.mk, Zpz_sc00602.1.g00020.1.sm.mkhc, Zpz_sc04262.1.g00010.1.sm.mk, Zpz_sc01528.1.g00140.1.sm.mkhc, Zpz_sc00110.1.g00390.1.am.mk, Zpz_sc00034.1.g00620.1.sm.mk,
Zpz_sc00452.1.g00160.1.sm.mk, Zpz_sc00792.1.g00050.1.am.mk, Zpz_sc04749.1.g00030.1.sm.mkhc, Zpz_sc02156.1.g00040.1.am.mk, Zpz_sc02131.1.g00100.1.sm.mk, Zpz_sc01111.1.g00100.1.am.mk, Zpz_sc03500.1.g00010.1.sm.mk, Zpz_sc00632.1.g00170.1.am.mk, Zpz_sc03580.1.g00040.1.sm.mk, Zpz_sc01185.1.g00260.1.sm.mk, Zpz_sc02025.1.g00030.1.am.mk, Zpz_sc03298.1.g00070.1.am.mk, Zpz_sc02717.1.g00030.1.sm.mkhc, Zpz_sc00699.1.g00140.1.am.mk, Zpz_sc02557.1.g00030.1.sm.mkhc, Zpz_sc01413.1.g00110.1.am.mk, Zpz_sc03773.1.g00040.1.am.mk, Zpz_sc00485.1.g00280.1.sm.mk, Zpz_sc00096.1.g00190.1.sm.mk, Zpz_sc00876.1.g00080.1.am.mk, Zpz_sc00206.1.g00020.1.am.mk, Zpz_sc00011.1.g00660.1.sm.mk, Zpz_sc01555.1.g00130.1.sm.mk, Zpz_sc03364.1.g00010.1.sm.mkhc, Zpz_sc00392.1.g00090.1.am.mkhc,
Zpz_sc01689.1.g00150.1.sm.mkhc, Zpz_sc01239.1.g00050.1.am.mkhc, Zpz_sc00407.1.g00070.1.am.mk, Zpz_sc02256.1.g00140.1.sm.mkhc, Zpz_sc02593.1.g00130.1.sm.mk, Zpz_sc01729.1.g00040.1.sm.mkhc, Zpz_sc03480.1.g00010.1.am.mk, Zpz_sc00077.1.g00390.1.am.mkhc, Zpz_sc02118.1.g00130.1.sm.mkhc, Zpz_sc03627.1.g00010.1.am.mk, Zpz_sc00849.1.g00030.1.sm.mkhc, Zpz_sc00418.1.g00190.1.sm.mkhc, Zpz_sc00145.1.g00200.1.sm.mkhc, Zpz_sc02763.1.g00040.1.sm.mk, Zpz_sc00277.1.g00390.1.sm.mkhc, Zpz_sc00095.1.g00560.1.sm.mk, Zpz_sc00010.1.g00460.1.sm.mkhc, Zpz_sc01804.1.g00050.1.sm.mkhc, Zpz_sc00562.1.g00190.1.am.mkhc, Zpz_sc02047.1.g00030.1.sm.mkhc, Zpz_sc02463.1.g00140.1.sm.mk, Zpz_sc03260.1.g00030.1.am.mkhc, Zpz_sc01684.1.g00070.1.sm.mkhc, Zpz_sc00412.1.g00270.1.sm.mkhc, Zpz_sc02610.1.g00110.1.sm.mkhc,
Zpz_sc05096.1.g00030.1.sm.mk, Zpz_sc00661.1.g00360.1.sm.mkhc, Zpz_sc00950.1.g00160.1.am.mk, Zpz_sc01132.1.g00130.1.sm.mkhc, Zpz_sc00499.1.g00150.1.sm.mk, Zpz_sc02317.1.g00170.1.am.mk, Zpz_sc00286.1.g00350.1.sm.mk, Zpz_sc00034.1.g00730.1.sm.mkhc, Zpz_sc00168.1.g00530.1.sm.mkhc, Zpz_sc03520.1.g00060.1.am.mk, Zpz_sc00127.1.g00100.1.sm.mkhc, Zpz_sc04519.1.g00060.1.sm.mk, Zpz_sc00121.1.g00330.1.am.mk, Zpz_sc00469.1.g00030.1.am.mk, Zpz_sc00868.1.g00120.1.am.mkhc, Zpz_sc00382.1.g00390.1.am.mk, Zpz_sc01164.1.g00140.1.am.mk, Zpz_sc00395.1.g00080.1.sm.mkhc, Zpz_sc02071.1.g00040.1.am.mk, Zpz_sc00297.1.g00190.1.sm.mk, Zpz_sc01716.1.g00190.1.sm.mk, Zpz_sc01427.1.g00150.1.sm.mkhc, Zpz_sc01945.1.g00030.1.sm.mk, Zpz_sc01081.1.g00070.1.sm.mkhc, Zpz_sc01374.1.g00040.1.sm.mkhc,
Zpz_sc01862.1.g00170.1.am.mkhc, Zpz_sc02840.1.g00030.1.am.mk, Zpz_sc01297.1.g00100.1.sm.mk, Zpz_sc01379.1.g00100.1.am.mk, Zpz_sc00088.1.g00520.1.am.mk, Zpz_sc01245.1.g00140.1.sm.mkhc, Zpz_sc02356.1.g00010.1.sm.mk, Zpz_sc00897.1.g00210.1.sm.mkhc, Zpz_sc00137.1.g00350.1.am.mk, Zpz_sc00196.1.g00340.1.am.mk, Zpz_sc04099.1.g00020.1.am.mk, Zpz_sc00003.1.g00770.1.am.mk, Zpz_sc03839.1.g00030.1.am.mk, Zpz_sc00069.1.g00600.1.sm.mkhc, Zpz_sc00242.1.g00470.1.am.mk, Zpz_sc00650.1.g00330.1.am.mk, Zpz_sc01439.1.g00040.1.sm.mkhc, Zpz_sc03538.1.g00030.1.sm.mk, Zpz_sc02223.1.g00020.1.am.mk, Zpz_sc01247.1.g00080.1.sm.mkhc, Zpz_sc00007.1.g01740.1.am.mk, Zpz_sc01405.1.g00190.1.sm.mkhc, Zpz_sc00008.1.g00870.1.am.mk, Zpz_sc00550.1.g00370.1.sm.mk, Zpz_sc00016.1.g00440.1.sm.mkhc,
Zpz_sc00585.1.g00250.1.sm.mkhc, Zpz_sc00115.1.g00320.1.sm.mk, Zpz_sc02495.1.g00070.1.sm.mk, Zpz_sc00358.1.g00420.1.es.mkhc, Zpz_sc00274.1.g00100.1.sm.mkhc, Zpz_sc03700.1.g00010.1.sm.mkhc, Zpz_sc01682.1.g00090.1.am.mk, Zpz_sc02201.1.g00050.1.sm.mk, Zpz_sc02440.1.g00060.1.am.mkhc, Zpz_sc01825.1.g00080.1.sm.mk, Zpz_sc00426.1.g00200.1.sm.mkhc, Zpz_sc00351.1.g00150.1.sm.mk, Zpz_sc00579.1.g00380.1.am.mk, Zpz_sc02419.1.g00080.1.am.mkhc, Zpz_sc02613.1.g00020.1.am.mk, Zpz_sc01218.1.g00070.1.sm.mk, Zpz_sc02864.1.g00080.1.am.mkhc, Zpz_sc00035.1.g00600.1.sm.mk, Zpz_sc00035.1.g00430.1.sm.mkhc, Zpz_sc00135.1.g00370.1.am.mk, Zpz_sc01403.1.g00080.1.sm.mkhc, Zpz_sc00111.1.g00610.1.am.mkhc, Zpz_sc01680.1.g00070.1.am.mk, Zpz_sc03999.1.g00050.1.am.mk, Zpz_sc01220.1.g00150.1.am.mk,
Zpz_sc00138.1.g00100.1.sm.mkhc, Zpz_sc01140.1.g00180.1.sm.mk, Zpz_sc02405.1.g00030.1.am.mk, Zpz_sc00033.1.g00020.1.sm.mkhc, Zpz_sc02062.1.g00030.1.am.mk, Zpz_sc00104.1.g00300.1.sm.mk, Zpz_sc00001.1.g01410.1.am.mkhc, Zpz_sc02223.1.g00030.1.sm.mk, Zpz_sc01982.1.g00100.1.am.mk, Zpz_sc00377.1.g00140.1.am.mkhc, Zpz_sc00414.1.g00360.1.sm.mkhc, Zpz_sc00687.1.g00310.1.sm.mk, Zpz_sc02535.1.g00060.1.sm.mk, Zpz_sc01581.1.g00040.1.am.mkhc, Zpz_sc00841.1.g00230.1.am.mkhc, Zpz_sc00016.1.g01170.1.sm.mk, Zpz_sc01019.1.g00070.1.am.mk, Zpz_sc01745.1.g00050.1.am.mk, Zpz_sc00169.1.g00060.1.sm.mk, Zpz_sc03273.1.g00030.1.sm.mkhc, Zpz_sc03148.1.g00060.1.am.mk, Zpz_sc03706.1.g00020.1.sm.mk, Zpz_sc04343.1.g00030.1.am.mk, Zpz_sc00333.1.g00040.1.am.mk, Zpz_sc01032.1.g00100.1.sm.mk,
Zpz_sc00086.1.g00430.1.am.mk, Zpz_sc00889.1.g00370.1.sm.mk, Zpz_sc00775.1.g00010.1.am.mk, Zpz_sc00275.1.g00310.1.am.mk, Zpz_sc01579.1.g00090.1.sm.mkhc, Zpz_sc00012.1.g00790.1.sm.mk, Zpz_sc00841.1.g00070.1.sm.mkhc, Zpz_sc00636.1.g00230.1.am.mkhc, Zpz_sc00020.1.g01080.1.sm.mkhc, Zpz_sc00157.1.g00280.1.sm.mkhc, Zpz_sc00073.1.g00370.1.sm.mkhc, Zpz_sc03452.1.g00020.1.sm.mk, Zpz_sc01467.1.g00020.1.sm.mk, Zpz_sc02066.1.g00060.1.sm.mk, Zpz_sc00180.1.g00060.1.sm.mkhc, Zpz_sc01121.1.g00050.1.sm.mk, Zpz_sc03199.1.g00030.1.sm.mkhc, Zpz_sc00363.1.g00390.1.sm.mk, Zpz_sc02907.1.g00010.1.am.mk, Zpz_sc00809.1.g00120.1.sm.mkhc, Zpz_sc01594.1.g00110.1.sm.mkhc, Zpz_sc02932.1.g00050.1.sm.mkhc, Zpz_sc03908.1.g00030.1.sm.mkhc, Zpz_sc03649.1.g00030.1.am.mk, Zpz_sc02312.1.g00020.1.am.mk,
Zpz_sc05178.1.g00020.1.sm.mkhc, Zpz_sc00192.1.g00300.1.sm.mkhc, Zpz_sc02124.1.g00080.1.sm.mk, Zpz_sc01422.1.g00190.1.sm.mkhc, Zpz_sc00054.1.g00060.1.sm.mkhc, Zpz_sc00621.1.g00170.1.sm.mk, Zpz_sc00001.1.g02600.1.sm.mk, Zpz_sc00555.1.g00050.1.am.mk, Zpz_sc01178.1.g00150.1.sm.mkhc, Zpz_sc03311.1.g00030.1.sm.mkhc, Zpz_sc02947.1.g00110.1.sm.mk, Zpz_sc03569.1.g00030.1.am.mk, Zpz_sc03600.1.g00010.1.am.mk, Zpz_sc00344.1.g00220.1.sm.mkhc, Zpz_sc00477.1.g00100.1.sm.mkhc, Zpz_sc03060.1.g00080.1.am.mk, Zpz_sc00794.1.g00240.1.sm.mkhc, Zpz_sc01210.1.g00220.1.am.mk, Zpz_sc00411.1.g00300.1.sm.mkhc, Zpz_sc00194.1.g00240.1.am.mk, Zpz_sc00636.1.g00250.1.sm.mkhc, Zpz_sc01087.1.g00070.1.es.mkhc, Zpz_sc01229.1.g00140.1.am.mk, Zpz_sc00309.1.g00030.1.sm.mkhc, Zpz_sc00777.1.g00030.1.sm.mk,
Zpz_sc00244.1.g00240.1.sm.mkhc, Zpz_sc01047.1.g00130.1.sm.mkhc, Zpz_sc00499.1.g00260.1.am.mk, Zpz_sc00103.1.g00150.1.sm.mk, Zpz_sc01410.1.g00090.1.sm.mkhc, Zpz_sc00282.1.g00250.1.am.mk, Zpz_sc00028.1.g00340.1.sm.mk, Zpz_sc02627.1.g00120.1.am.mkhc, Zpz_sc00734.1.g00110.1.am.mk, Zpz_sc02902.1.g00020.1.am.mk, Zpz_sc00121.1.g00280.1.am.mk, Zpz_sc02059.1.g00070.1.sm.mkhc, Zpz_sc03211.1.g00070.1.sm.mk, Zpz_sc00181.1.g00350.1.sm.mk, Zpz_sc01762.1.g00010.1.am.mk, Zpz_sc01094.1.g00090.1.am.mk, Zpz_sc01334.1.g00090.1.sm.mkhc, Zpz_sc01081.1.g00130.1.am.mk, Zpz_sc00738.1.g00100.1.sm.mkhc, Zpz_sc01662.1.g00050.1.am.mk, Zpz_sc02788.1.g00050.1.sm.mkhc, Zpz_sc03054.1.g00040.1.sm.mkhc, Zpz_sc03475.1.g00080.1.sm.mkhc, Zpz_sc02679.1.g00040.1.am.mk, Zpz_sc01770.1.g00070.1.am.mk,
Zpz_sc00032.1.g00240.1.am.mk, Zpz_sc00113.1.g00530.1.am.mk, Zpz_sc01058.1.g00180.1.am.mk, Zpz_sc00381.1.g00180.1.sm.mkhc, Zpz_sc01373.1.g00160.1.sm.mkhc, Zpz_sc01150.1.g00110.1.sm.mkhc, Zpz_sc02540.1.g00070.1.am.mk, Zpz_sc00235.1.g00340.1.sm.mkhc, Zpz_sc00644.1.g00130.1.am.mkhc, Zpz_sc00876.1.g00220.1.am.mk, Zpz_sc00579.1.g00280.1.am.mk, Zpz_sc00169.1.g00180.1.am.mkhc, Zpz_sc00148.1.g00560.1.sm.mk, Zpz_sc00007.1.g00440.1.am.mk, Zpz_sc00084.1.g00120.1.am.mk, Zpz_sc01496.1.g00080.1.sm.mkhc, Zpz_sc00671.1.g00260.1.sm.mk, Zpz_sc02966.1.g00030.1.es.mkhc, Zpz_sc00924.1.g00150.1.sm.mkhc, Zpz_sc01724.1.g00090.1.am.mk, Zpz_sc02505.1.g00090.1.sm.mkhc, Zpz_sc02612.1.g00090.1.am.mk, Zpz_sc01315.1.g00070.1.sm.mk, Zpz_sc00119.1.g00030.1.am.mk, Zpz_sc03067.1.g00030.1.am.mk,
Zpz_sc02278.1.g00030.1.am.mkhc, Zpz_sc01160.1.g00210.1.am.mk, Zpz_sc03981.1.g00060.1.sm.mk, Zpz_sc00007.1.g01800.1.sm.mkhc, Zpz_sc01629.1.g00010.1.sm.mkhc, Zpz_sc01294.1.g00020.1.sm.mk, Zpz_sc04577.1.g00060.1.am.mk, Zpz_sc01682.1.g00080.1.sm.mk, Zpz_sc00016.1.g00210.1.sm.mkhc, Zpz_sc00022.1.g00710.1.am.mk, Zpz_sc01810.1.g00040.1.am.mk, Zpz_sc02020.1.g00010.1.sm.mkhc, Zpz_sc01707.1.g00130.1.am.mk, Zpz_sc03590.1.g00050.1.sm.mkhc, Zpz_sc04119.1.g00010.1.sm.mkhc, Zpz_sc02310.1.g00010.1.sm.mkhc, Zpz_sc00120.1.g00190.1.sm.mk, Zpz_sc00990.1.g00130.1.sm.mk, Zpz_sc00733.1.g00270.1.sm.mkhc, Zpz_sc01120.1.g00050.1.sm.mkhc, Zpz_sc02391.1.g00100.1.sm.mkhc, Zpz_sc02198.1.g00050.1.am.mk, Zpz_sc00132.1.g00460.1.sm.mk, Zpz_sc01578.1.g00010.1.sm.mk, Zpz_sc00121.1.g00400.1.sm.mkhc,
Zpz_sc00436.1.g00150.1.sm.mkhc, Zpz_sc00410.1.g00300.1.am.mk, Zpz_sc01070.1.g00120.1.sm.mk, Zpz_sc00554.1.g00140.1.am.mk, Zpz_sc03660.1.g00030.1.sm.mk, Zpz_sc02505.1.g00040.1.am.mkhc, Zpz_sc02491.1.g00030.1.sm.mk, Zpz_sc00952.1.g00030.1.sm.mkhc, Zpz_sc00314.1.g00240.1.am.mk, Zpz_sc00058.1.g00860.1.am.mk, Zpz_sc00209.1.g00240.1.sm.mk, Zpz_sc02997.1.g00050.1.sm.mkhc, Zpz_sc00227.1.g00420.1.sm.mk, Zpz_sc01329.1.g00130.1.sm.mk, Zpz_sc03786.1.g00040.1.sm.mk, Zpz_sc00096.1.g00400.1.sm.mk, Zpz_sc05112.1.g00010.1.am.mk, Zpz_sc00699.1.g00360.1.sm.mkhc, Zpz_sc00363.1.g00100.1.sm.mkhc, Zpz_sc00234.1.g00360.1.sm.mkhc, Zpz_sc00196.1.g00210.1.sm.mk, Zpz_sc03629.1.g00020.1.sm.mk, Zpz_sc00079.1.g00480.1.sm.mkhc, Zpz_sc01451.1.g00020.1.sm.mk, Zpz_sc00003.1.g02090.1.sm.mkhc,
Zpz_sc00778.1.g00010.1.am.mk, Zpz_sc00676.1.g00030.1.sm.mk, Zpz_sc00026.1.g00970.1.sm.mkhc, Zpz_sc02473.1.g00010.1.sm.mkhc, Zpz_sc00119.1.g00540.1.sm.mk, Zpz_sc00029.1.g00620.1.sm.mkhc, Zpz_sc02584.1.g00070.1.sm.mkhc, Zpz_sc01793.1.g00170.1.am.mkhc, Zpz_sc00015.1.g00400.1.am.mk, Zpz_sc04438.1.g00030.1.am.mk, Zpz_sc01709.1.g00010.1.sm.mkhc, Zpz_sc02372.1.g00080.1.sm.mk, Zpz_sc03538.1.g00040.1.sm.mk, Zpz_sc03187.1.g00040.1.sm.mk, Zpz_sc00017.1.g00460.1.sm.mk, Zpz_sc00428.1.g00050.1.sm.mkhc, Zpz_sc02882.1.g00060.1.am.mk, Zpz_sc00273.1.g00130.1.sm.mkhc, Zpz_sc03019.1.g00060.1.sm.mkhc, Zpz_sc00947.1.g00060.1.sm.mkhc, Zpz_sc02443.1.g00150.1.sm.mkhc, Zpz_sc00785.1.g00210.1.am.mk, Zpz_sc01133.1.g00010.1.am.mkhc, Zpz_sc04491.1.g00010.1.sm.mk, Zpz_sc01879.1.g00210.1.sm.mk,
Zpz_sc00730.1.g00120.1.sm.mkhc, Zpz_sc03672.1.g00010.1.sm.mk, Zpz_sc03610.1.g00070.1.sm.mk, Zpz_sc00934.1.g00140.1.sm.mkhc, Zpz_sc00717.1.g00060.1.sm.mkhc, Zpz_sc00584.1.g00060.1.am.mk, Zpz_sc00761.1.g00190.1.am.mk, Zpz_sc00694.1.g00110.1.sm.mkhc, Zpz_sc00406.1.g00040.1.sm.mk, Zpz_sc00556.1.g00150.1.sm.mkhc, Zpz_sc04370.1.g00030.1.sm.mkhc, Zpz_sc04277.1.g00020.1.am.mkhc, Zpz_sc00789.1.g00040.1.sm.mk, Zpz_sc00414.1.g00370.1.am.mk, Zpz_sc01523.1.g00100.1.sm.mkhc, Zpz_sc00001.1.g00980.1.sm.mk, Zpz_sc01232.1.g00010.1.sm.mk, Zpz_sc00297.1.g00160.1.sm.mk, Zpz_sc01282.1.g00020.1.am.mk, Zpz_sc00006.1.g00600.1.am.mk, Zpz_sc00356.1.g00180.1.am.mk, Zpz_sc00046.1.g00270.1.sm.mkhc, Zpz_sc00206.1.g00120.1.sm.mk, Zpz_sc00307.1.g00060.1.sm.mkhc, Zpz_sc01264.1.g00040.1.sm.mkhc,
Zpz_sc00124.1.g00340.1.am.mk
